SRR22360831_bin.6 (ParkinsonLab/Chicken_microbiome): glycogen biosynthesis III (from alpha-maltose 1-phosphate)
Organism: Candidatus Gallimonas intestinigallinarum
10 reactions and 3 genes.

reaction | equation | compartment | EC | gene rule | PMID
rxn00704_c0: alpha-D-Glucose 1-phosphate 1,6-phosphomutase | Glucose-1-phosphate ⇌ D-glucose-6-phosphate | cytosol | 5.4.2.2, 2.7.5.1 | k141_47230_7932_6331 | -
rxn00778_c0: D-Ribose 1,5-phosphomutase | Ribose 1-phosphate ⇌ ribose-5-phosphate | cytosol | 5.4.2.2, 2.7.5.1 | k141_47230_7932_6331 | -
rxn01134_c0: Maltose alpha-D-glucosylmutase | Maltose ⇌ TRHL | cytosol | 5.4.99.16 | k141_69477_8841_7537 | -
rxn15225_c0: Maltose alpha-D-glucosylmutase | alpha-Maltose ⇌ TRHL | cytosol | 5.4.99.16 | k141_69477_8841_7537 | -
rxn15226_c0: Maltose alpha-D-glucosylmutase | beta-Maltose ⇌ TRHL | cytosol | 5.4.99.16 | k141_69477_8841_7537 | -
rxn02379_c0: alpha-D-Hexose 1-phosphate 1,6-phosphomutase | alpha-D-Hexose 1-phosphate ⇌ alpha-D-Hexose 6-phosphate | cytosol | 5.4.2.2, 2.7.5.1 | k141_47230_7932_6331 | -
rxn08605_c0: 1,4-alpha-glucan branching enzyme (glycogen -> bglycogen) | branching glycogen → Glycogen | cytosol | 2.4.1.18 | k141_92463_3352_1376 | -
rxn09399_c0: 1,4-alpha-glucan branching enzyme | Amylose ⇌ Glycogen | cytosol | 2.4.1.18 | k141_92463_3352_1376 | -
rxn12204_c0: alpha-D-glucose 1,6-phosphomutase | Glucose-1-phosphate ⇌ beta-D-Glucose 6-phosphate | cytosol | 5.4.2.2, 2.7.5.1 | k141_47230_7932_6331 | -
rxn15115_c0: D-Ribose 1,5-phosphomutase | Ribose 1-phosphate ⇌ alpha-D-Ribose 5-phosphate | cytosol | 5.4.2.2, 2.7.5.1 | k141_47230_7932_6331 | -